Organism: Ferrimicrobium acidiphilum DSM 19497. Proteins placed by automatic annotation (unreviewed entries).

Other members. Genes: FEAC_23840 (A0A0D8FUH4)

Pathway: staphyloxanthin biosynthesis (carotenoid biosynthesis) in Ferrimicrobium acidiphilum DSM 19497.
